Organism: Streptomyces liangshanensis. Proteins placed by automatic annotation (unreviewed entries).

Sub-pathway: sulfite from sulfate
Step 2 of 3: adenylyl-sulfate kinase (EC 2.7.1.25). Genes: cysC (HA039_06620, A0A6G9GUW7)
  adenosine 5'-phosphosulfate + ATP = 3'-phosphoadenylyl sulfate + ADP + H(+) [RHEA:24152]

Pathway: hydrogen sulfide biosynthesis (sulfur metabolism) in Streptomyces liangshanensis.
